Organism: Homo sapiens
Evidence: text mining, prediction, high-throughput screens or automatic expansion of pathway diagrams; not curated as such by hand

Text-mined or predicted regulation:
Transcription factors without a cited paper, each regulates transcription of [this gene product]: BATF, EBF1 [ENCODE-proximal]; CBX2, HOXA9, MEF2C [ReMap, DoRothEA confidence D]; CEBPA, CTCF, EGR1, ESR1, ETS1, FOXA1, FOXP1, GATA2, HNF4A, SOX2, STAT1, TFAP2C, TP53 [PAZAR, DoRothEA confidence D]

Target: SYTL3
Identifier: Q4VX76
Protein name: Synaptotagmin-like protein 3